Protoheme biosynthesis in Roseomonas mucosa

Class: Porphyrin-containing compound metabolism. Proteins placed by automatic annotation (unreviewed entries).

Sub-pathway: protoheme from protoporphyrin-IX
Step 1 of 1: protoporphyrin ferrochelatase (EC 4.98.1.1); coproporphyrin ferrochelatase (EC 4.99.1.9). Genes: hemH (APZ41_005060, A0A1S8D9C1), hemH (APZ41_001970, A0A1S8DB08)
  heme b + 2 H(+) = protoporphyrin IX + Fe(2+) [RHEA:22584]
  Fe-coproporphyrin III + 2 H(+) = coproporphyrin III + Fe(2+) [RHEA:49572]
